# Thiamine metabolism - Saccharomyces cerevisiae (budding yeast)
KEGG pathway sce00730
Organism: Saccharomyces cerevisiae (budding yeast) (Eukaryotes > Fungi > Ascomycetes > Saccharomycetes)
Class: Metabolism > Metabolism of cofactors and vitamins

Thiamine biosynthesis, pyridoxal-5P => TMP/thiamine/TPP (module M00898, complete in this genome)
Step 1: Glycine + NAD+ => ADP-5-ethyl-4-methylthiazole-2-carboxylate. NAD+ + Glycine + [Protein]-L-cysteine <=> ADP-5-ethyl-4-methylthiazole-2-carboxylate + Nicotinamide + [Protein]-dehydroalanine + 3 H2O (R10685, EC 2.4.2.60). Catalysed by cysteine-dependent adenosine diphosphate thiazole synthase: THI4 (YGR144W).
Step 2: ADP-5-ethyl-4-methylthiazole-2-carboxylate => 2-(2-Carboxy-4-methylthiazol-5-yl)ethyl phosphate. Reaction R10711. No gene is listed for this step.
Step 3: New starting compound: Pyridoxal phosphate => 4-Amino-2-methyl-5-(phosphooxymethyl)pyrimidine. Pyridoxal phosphate + L-Histidine <=> 4-Amino-2-methyl-5-(phosphooxymethyl)pyrimidine (R10686). Catalysed by pyrimidine precursor biosynthesis enzyme: THI13 (YDL244W), THI5 (YFL058W), THI11 (YJR156C), THI12 (YNL332W).
Step 4: 4-Amino-2-methyl-5-(phosphooxymethyl)pyrimidine => 4-Amino-5-hydroxymethyl-2-methylpyrimidine diphosphate. ATP + 4-Amino-2-methyl-5-(phosphooxymethyl)pyrimidine <=> ADP + 4-Amino-5-hydroxymethyl-2-methylpyrimidine diphosphate (R04509, EC 2.7.4.7). Catalysed by hydroxymethylpyrimidine/phosphomethylpyrimidine kinase / thiaminase: THI20 (YOL055C), THI21 (YPL258C).
Step 5: 4-Amino-5-hydroxymethyl-2-methylpyrimidine diphosphate + 2-(2-Carboxy-4-methylthiazol-5-yl)ethyl phosphate => Thiamin monophosphate. 4-Amino-5-hydroxymethyl-2-methylpyrimidine diphosphate + 2-(2-Carboxy-4-methylthiazol-5-yl)ethyl phosphate <=> Thiamin monophosphate + Diphosphate + CO2 (R10712, EC 2.5.1.3). Catalysed by thiamine-phosphate diphosphorylase / hydroxyethylthiazole kinase: THI6 (YPL214C).
Step 6: Thiamin monophosphate => Thiamine. Thiamin monophosphate + H2O <=> Thiamine + Orthophosphate (R02135, EC 3.1.3.1, 3.1.3.2). Catalysed by alkaline phosphatase: PHO8 (YDR481C); acid phosphatase: PHO3 (YBR092C), DIA3 (YDL024C); low molecular weight phosphotyrosine protein phosphatase: LTP1 (YPR073C); repressible acid phosphatase: PHO11 (YAR071W), PHO5 (YBR093C), PHO12 (YHR215W).
Step 7: Thiamine => Thiamin diphosphate. ATP + Thiamine <=> AMP + Thiamin diphosphate (R00619, EC 2.7.6.2). Catalysed by thiamine pyrophosphokinase: THI80 (YOR143C).

Further reactions
5-(2-Hydroxyethyl)-4-methylthiazole => 4-Methyl-5-(2-phosphooxyethyl)thiazole. ATP + 5-(2-Hydroxyethyl)-4-methylthiazole <=> ADP + 4-Methyl-5-(2-phosphooxyethyl)thiazole (R04448, EC 2.7.1.50). Catalysed by thiamine-phosphate diphosphorylase / hydroxyethylthiazole kinase: THI6.
4-Amino-5-hydroxymethyl-2-methylpyrimidine => 4-Amino-2-methyl-5-(phosphooxymethyl)pyrimidine. ATP + 4-Amino-5-hydroxymethyl-2-methylpyrimidine <=> ADP + 4-Amino-2-methyl-5-(phosphooxymethyl)pyrimidine (R03471, EC 2.7.1.49). Catalysed by hydroxymethylpyrimidine/phosphomethylpyrimidine kinase / thiaminase: THI20, THI21.
4-Amino-5-hydroxymethyl-2-methylpyrimidine diphosphate + 4-Methyl-5-(2-phosphooxyethyl)thiazole => Thiamin monophosphate. 4-Amino-5-hydroxymethyl-2-methylpyrimidine diphosphate + 4-Methyl-5-(2-phosphooxyethyl)thiazole <=> Diphosphate + Thiamin monophosphate (R03223, EC 2.5.1.3). Catalysed by thiamine-phosphate diphosphorylase / hydroxyethylthiazole kinase: THI6.
Thiamin diphosphate => Thiamin triphosphate. Thiamin diphosphate + ADP <=> Thiamin triphosphate + AMP (R11319, EC 2.7.4.3). Catalysed by adenylate kinase: ADK1 (YDR226W).
Thiamine => 4-Amino-5-hydroxymethyl-2-methylpyrimidine + 5-(2-Hydroxyethyl)-4-methylthiazole. Thiamine + H2O <=> 4-Amino-5-hydroxymethyl-2-methylpyrimidine + 5-(2-Hydroxyethyl)-4-methylthiazole + H+ (R02133, EC 3.5.99.2). Catalysed by hydroxymethylpyrimidine/phosphomethylpyrimidine kinase / thiaminase: THI20, THI21.
4-Amino-5-aminomethyl-2-methylpyrimidine => 4-Amino-5-hydroxymethyl-2-methylpyrimidine. 4-Amino-5-aminomethyl-2-methylpyrimidine + H2O <=> 4-Amino-5-hydroxymethyl-2-methylpyrimidine + Ammonia (R09993, EC 3.5.99.2). Catalysed by hydroxymethylpyrimidine/phosphomethylpyrimidine kinase / thiaminase: THI20, THI21.
[Enzyme]-cysteine + L-Cysteine => [Enzyme]-S-sulfanylcysteine. [Enzyme]-cysteine + L-Cysteine <=> [Enzyme]-S-sulfanylcysteine + L-Alanine (R07460, EC 2.8.1.7). Catalysed by cysteine desulfurase: NFS1 (YCL017C).

Compounds on the reference map, across all species
NAD+; Pyridoxal phosphate; Pyruvate; Glycine; Thiamin diphosphate; L-Tyrosine; L-Cysteine; D-Glyceraldehyde 3-phosphate; Thiamine; Thiamin monophosphate; 4-Amino-5-hydroxymethyl-2-methylpyrimidine; Thiamine acetic acid; Thiamin triphosphate; Aminoimidazole ribotide; 5-(2-Hydroxyethyl)-4-methylthiazole; 4-Methyl-5-(2-phosphooxyethyl)thiazole; 4-Amino-2-methyl-5-(phosphooxymethyl)pyrimidine; 4-Amino-5-hydroxymethyl-2-methylpyrimidine diphosphate; Thiamine aldehyde; 1-Deoxy-D-xylulose 5-phosphate; Iminoglycine; Sulfur-carrier protein; [Enzyme]-cysteine; [Enzyme]-S-sulfanylcysteine; Adenylyl-[sulfur-carrier protein]; Thiocarboxy-[sulfur-carrier protein]; N-Formyl-4-amino-5-aminomethyl-2-methylpyrimidine; 2-[(2R,5Z)-2-Carboxy-4-methylthiazol-5(2H)-ylidene]ethyl phosphate; 2-(2-Carboxy-4-methylthiazol-5-yl)ethyl phosphate; 4-Amino-5-aminomethyl-2-methylpyrimidine; ADP-5-ethyl-4-methylthiazole-2-carboxylate

Modules complete in this genome
Thiamine biosynthesis, pyridoxal-5P => TMP/thiamine/TPP (M00898)

Related pathways
Glycolysis / Gluconeogenesis; Purine metabolism; Glycine, serine and threonine metabolism; Cysteine and methionine metabolism; Phenylalanine, tyrosine and tryptophan biosynthesis; Vitamin B6 metabolism

References
Kawasaki Y et al. Biosynthesis of hydroxymethylpyrimidine pyrophosphate in Saccharomyces cerevisiae. Curr Genet 47:156-62 (2005) doi:10.1007/s00294-004-0557-x
Park JH et al. Biosynthesis of the thiazole moiety of thiamin pyrophosphate (vitamin B1). Biochemistry 42:12430-8 (2003) doi:10.1021/bi034902z
Begley TP et al. Thiamin biosynthesis: still yielding fascinating biological chemistry. Biochem Soc Trans 40:555-60 (2012) doi:10.1042/BST20120084
Wightman R and Meacock PA. The THI5 gene family of Saccharomyces cerevisiae: distribution of homologues among the hemiascomycetes and functional redundancy in the aerobic biosynthesis of thiamin from pyridoxine. Microbiology 149:1447-60 (2003) doi:10.1099/mic.0.26194-0
Chatterjee A et al. Saccharomyces cerevisiae THI4p is a suicide thiamine thiazole synthase. Nature 478:542-6 (2011) doi:10.1038/nature10503
Jurgenson CT et al. The structural and biochemical foundations of thiamin biosynthesis. Annu Rev Biochem 78:569-603 (2009) doi:10.1146/annurev.biochem.78.072407.102340
